NUP62: predicted functional interactions
Reactome functional interaction network. Organism: Homo sapiens.

- NUP62 has a predicted functional interaction (classifier score) with G3BP2 (0.92), HGS (0.88), NUTF2 (0.96), NXF3 (0.91), NXF5 (0.89), RANBP1 (0.95), WDR5 (0.90), XPO7 (0.89).